Organism: Sulfuracidifex tepidarius IC-007, genome GCF_008326385.1 (Crenarchaeota); 11 of 16 orthologous groups of one pathway present.

- GltA, Citrate synthase (COG0372; EC 2.3.3.16): F1551_RS06965 (WP_232048871.1, 375 aa), F1551_RS10280 (WP_149564962.1, 376 aa)
  oxaloacetate + acetyl-CoA + H2O = citrate + CoA + H(+)
- AcnA, Aconitase A (COG1048; EC 4.2.1.3): F1551_RS03300 (WP_149564736.1, 826 aa)
  citrate = D-threo-isocitrate
- Icd, Isocitrate dehydrogenase (COG0538; EC 1.1.1.42): F1551_RS12925 (WP_149565104.1, 401 aa)
  D-threo-isocitrate + NADP(+) = 2-oxoglutarate + CO2 + NADPH
- LeuB, Isocitrate dehydrogenase (COG0473; EC 1.1.1.42): F1551_RS07530 (WP_149528587.1, 337 aa)
  D-threo-isocitrate + NADP(+) = 2-oxoglutarate + CO2 + NADPH
- SucD, Succinyl-CoA synthetase, alpha subunit (COG0074; EC 6.2.1.5): F1551_RS11935 (WP_084739708.1, 279 aa)
  succinate + ATP + CoA = succinyl-CoA + ADP + phosphate
- SucC, Succinyl-CoA synthetase, beta subunit (COG0045; EC 6.2.1.5): F1551_RS11930 (WP_149528829.1, 339 aa)
  succinate + ATP + CoA = succinyl-CoA + ADP + phosphate
- SdhA, Succinate dehydrogenase, flavoprotein subunit (COG1053; EC 1.3.5.1): F1551_RS12495 (WP_149528863.1, 566 aa)
  a quinone + succinate = fumarate + a quinol
- SdhB/FrdB, Succinate dehydrogenase, Fe-S protein subunit (COG0479; EC 1.3.5.1): F1551_RS12500 (WP_084739619.1, 340 aa)
  a quinone + succinate = fumarate + a quinol
- FumC, Fumarase hydratase, class II (COG0114; EC 4.2.1.2): F1551_RS00960 (WP_149564579.1, 439 aa)
  (S)-malate = fumarate + H2O
- Mdh, Malate dehydrogenase (COG0039; EC 1.1.1.37): F1551_RS10260 (WP_054846273.1, 302 aa)
  (S)-malate + NAD(+) = oxaloacetate + NADH + H(+)
- AllD, Malate dehydrogenase (COG2055; EC 1.1.1.37): F1551_RS00585 (WP_149564567.1, 297 aa)
  (S)-malate + NAD(+) = oxaloacetate + NADH + H(+)
Not found in this genome: AcnB (COG1049), IcdM (COG2838), SucA (COG0567), TtdA (COG1951), FumA (COG1838)

Pathway or system: TCA cycle.
